Organism: Chara braunii
Source: MapMan bin assignment (PLAZA 5.0)

Genes assigned to this bin (1):
- CBR_g61469

MapMan bin: Carbohydrate metabolism > ribose metabolism > ribokinase
Identifier: 3.8.1
Parent bin: Carbohydrate metabolism > ribose metabolism
